dopamine beta-hydroxylase deficiency pathway
Canis lupus familiaris, Rat Genome Database Pathway Ontology annotations

A condition resulting from alterations in the pathways of norepinephrine and epinephrine biosynthesis due to defects in the dopamine beta-hydroxylase gene (DBH). DBH catalyzes the conversion of dopamine to norepinephrine, in turn the precursor to epinephrine.

Identifier: PW:0002208
Synonyms: dopamine beta hydroxylase deficiency pathway
Parent terms: is a autonomic nervous system disease pathway
Evidence codes: ISO sequence orthology

Genes annotated directly: ISO from SMPDB (18):
- ALDH3A1 (aldehyde dehydrogenase 3 family member A1)
- AOC1 (amine oxidase copper containing 1)
- COMT (catechol-O-methyltransferase)
- DBH (dopamine beta-hydroxylase)
- DCT (dopachrome tautomerase)
- DDC (dopa decarboxylase)
- FAH (fumarylacetoacetate hydrolase)
- GOT1 (glutamic-oxaloacetic transaminase 1)
- GSTZ1 (glutathione S-transferase zeta 1)
- HAAO (3-hydroxyanthranilate 3,4-dioxygenase)
- HGD (homogentisate 1,2-dioxygenase)
- HPD (4-hydroxyphenylpyruvate dioxygenase)
- LOC100856533 (alcohol dehydrogenase E chain)
- MAOA (monoamine oxidase A)
- MIF (macrophage migration inhibitory factor)
- PNMT (phenylethanolamine N-methyltransferase)
- TAT (tyrosine aminotransferase)
- TYR (tyrosinase)
